D-alanine biosynthesis in Flavobacterium weaverense

Class: Amino-acid biosynthesis. Proteins placed by automatic annotation (unreviewed entries).

Sub-pathway: D-alanine from L-alanine
Step 1 of 1: alanine racemase (EC 5.1.1.1). Genes: BC961_2931 (A0A3L9ZQ93), BC961_0803 (A0A3L9ZWN3)
  L-alanine = D-alanine [RHEA:20249]
